Polypeptide chain elongation in Paenibacillus baekrokdamisoli

Class: Protein biosynthesis. Proteins placed by automatic annotation (unreviewed entries).

Other members. Genes: efp (Back11_24720, A0A3G9IQH5)
